UDP-N-acetyl-alpha-D-glucosamine biosynthesis in Aspergillus vadensis CBS 113365

Class: Nucleotide-sugar biosynthesis. Proteins placed by automatic annotation (unreviewed entries).

Sub-pathway: N-acetyl-alpha-D-glucosamine 1-phosphate from alpha-D-glucosamine 6-phosphate (route I)
Step 1 of 2: glucosamine-phosphate N-acetyltransferase (EC 2.3.1.4). Genes: BO88DRAFT_335411 (A0A319BG85)
  D-glucosamine 6-phosphate + acetyl-CoA = N-acetyl-D-glucosamine 6-phosphate + CoA + H(+) [RHEA:10292]
Step 2 of 2: phosphoacetylglucosamine mutase (EC 5.4.2.3). Genes: BO88DRAFT_402854 (A0A319C826)
  N-acetyl-alpha-D-glucosamine 1-phosphate = N-acetyl-D-glucosamine 6-phosphate [RHEA:23804]

Sub-pathway: alpha-D-glucosamine 6-phosphate from D-fructose 6-phosphate
Step 1 of 1: glutamine--fructose-6-phosphate transaminase (isomerizing) (EC 2.6.1.16). Genes: BO88DRAFT_335275 (A0A319BDW0)
  D-fructose 6-phosphate + L-glutamine = D-glucosamine 6-phosphate + L-glutamate [RHEA:13237]

Not placed at a step:
Other members. Genes: BO88DRAFT_354548 (A0A319BSW4)
